superpathway of pyrimidine deoxyribonucleoside salvage

Organism: Zostera marina
Source: ZmarinaCyc enzyme list, placed on PMN pathways by enzyme name (computationally predicted pathway/genome database)

Identifier: PWY-7200
Pathway class: Pyrimidine Nucleotide Salvage
Sub-pathways: pyrimidine deoxyribonucleosides salvage; pyrimidine deoxyribonucleotide phosphorylation
Evidence in the reference record: computational

Summary (from the reference record of this pathway):
General Background Deoxyribonucleotides are synthesised de novo at the diphosphate level through reduction of the 2’-hydroxyl group of the corresponding ribonucleotides (see pyrimidine deoxyribonucleotides de novo biosynthesis I). This reduction is mediated by the key enzyme ribonucleoside-diphosphate reductase. The de novo synthesis of ribonucleotides is very expensive, and organisms have adapted to salvage potential precursors from their environment. Since nucleotides can not be imported into the cell due to the negative charge of the phosphate groups, salvage is limited to free bases and nucleosides. Salvage is very important for many types of organisms and cells. It has been shown that in quiescent or terminally differentiated mammalian cells, resting in the G0 phase, ribonucleotide reductase is not produced due to a block during transcription and the cells rely on salvage for deoxyribonucleotides for DNA repair [PMID 3044582, 1696835]. Similarly, the salvage pathway is the sole provider of deoxyribonucleotides to be used in DNA repair or mitochondrial DNA replication in G1 cells. Studies with the plant Arabidopsis thaliana showed that uracil salvage is necessary for early development [PMID 19563437] and that uridine salvage plays a crucial role in photoassimilate allocation and partioning [PMID 21828290]. The deoxyribonucleosides enter through the cell membrane by facilitated diffusion via a low affinity, high capacity, non-concentrative nucleoside carrier protein with a wide specificity, possessed by almost all animal cells [PMID 3048401]. The next step in the salvage pathway is the phosphorylation of the nucleosides to monophosphates. Once phosphorylation occurs, the nucleotides are trapped intracellularly due to their negative charge. About This Pathway Deoxyribonucleoside kinases salvage deoxyribonucleosides by phosphorylating them at the 5' position. The key enzymes in the salvage of pyrimidine deoxyribonucleosides are thymidine kinase (EC 2.7.1.21), (which also phosphorylates deoxyuridine) and deoxycytidine kinase (EC 2.7.1.74). This salvage pathway is well characterized in bacteria [PMID 402352], mammals [PMID 7494863], and plants [PMID 22897443]. Mammalian cells contain both of these kinases. In humans deoxycytidine kinase is encoded by the DCK gene, while two isozymes, encoded by TK1 and TK2, catalyze thymidine kinase activity [PMID 6281270, 8380161]. Arabidopsis thaliana posseses two thymidine kinase genes (TK1a and TK1b), and a broad substrate range deoxynucleoside kinase encoded by a single DNK gene that can phosphorylate both 2'-deoxyuridine and 2'-deoxycytidine [PMID 22897443]. Most eubacteria also employ this salvage pathway. However, some organisms, including Escherichia coli and Salmonella enterica enterica serovar Typhi, lack the enzyme that phosphorylates deoxycytidine. The yeast Saccharomyces cerevisiae does not have any deoxyribonucleoside kinases, and thus does not possess this pathway. In addition to these two kinases, the pathway also shows how 2'-deoxycytidine can be salvaged for the synthesis of deoxythymidine nucleotides. This is enabled by deamination to 2'-deoxyuridine, followed by phosphorylation by thymidine kinase to form dUMP. The latter can be converted directly to dTMP by the action of thymidylate synthase (EC 2.1.1.45). Once formed, the monophosphates are phosphorylated further to form the triphosphates that are required for DNA synthesis. dTMP is phosphorylated to the diphosphate form by a specific dTMP kinase (EC 2.7.4.9), while dCMP is phosphorylated in eukaryotes by the bifunctional UMP/CMP kinase (EC 2.7.4.14) and in prokaryotes by a dedicated (d)CMP kinase (EC 2.7.4.25). Both diphosphates, dUDP and dCDP, are phosphorylated to the triphosphate forms by the broad-substrate range nucleoside-diphosphate kinase (EC 2.7.4.6).

Steps:
[pyrimidine deoxyribonucleosides salvage]
1. H+ + H2O + 2'-deoxycytidine => 2'-deoxyuridine + ammonium (EC 3.5.4.5; CYTIDEAM-RXN)
   enzyme: deoxycytidine deaminase, encoded by Zosma05g05970, Zosma01g03270
2. 2'-deoxyuridine + ATP => H+ + dUMP + ADP (EC 2.7.1.145, 2.7.1.21; DURIDKI-RXN)
   no enzyme is linked to this step in the database
3. a 5,10-methylenetetrahydrofolate + dUMP => dTMP + a 7,8-dihydrofolate (EC 2.1.1.45; THYMIDYLATESYN-RXN)
   enzyme: thymidylate synthase, encoded by Zosma07g02670, Zosma05g01800
4. thymidine + ATP => H+ + dTMP + ADP (EC 2.7.1.145, 2.7.1.21; THYKI-RXN)
   enzyme: thymidine kinase, encoded by Zosma06g29280
5. 2'-deoxycytidine + a nucleoside triphosphate => dCMP + a nucleoside diphosphate + H+ (EC 2.7.1.74; DEOXYCYTIDINE-KINASE-RXN)
   enzyme: 2'-deoxycytidine kinase, encoded by Zosma05g11280
   follows step 1
[pyrimidine deoxyribonucleotide phosphorylation]
6. ATP + dCMP => ADP + dCDP (EC 2.7.4.25, 2.7.4.14, 2.7.4.13; RXN-7913)
   enzyme: dCMP kinase, encoded by Zosma07g01580
7. ATP + dCDP => ADP + dCTP (EC 2.7.4.6; DCDPKIN-RXN)
   no enzyme is linked to this step in the database
8. ATP + dTMP => ADP + dTDP (EC 2.7.4.12, 2.7.4.13, 2.7.4.9; DTMPKI-RXN)
   enzyme: dTMP kinase, encoded by Zosma04g17140
9. ATP + dTDP => ADP + dTTP (EC 2.7.4.6; DTDPKIN-RXN)
   no enzyme is linked to this step in the database

Genes (8): Zosma05g05970, Zosma01g03270, Zosma07g02670, Zosma05g01800, Zosma06g29280, Zosma05g11280, Zosma07g01580, Zosma04g17140
